Lipoate biosynthesis in Haematospirillum jordaniae H5569

Genome GCF_001611975.1 (Alphaproteobacteria); 2 of 3 orthologous groups present.

- LipA, Lipoate synthase (COG0320; EC 2.8.1.8): AY555_RS08100 (WP_066135460.1, 318 aa)
- LipB, Lipoate-protein ligase B (COG0321; EC 2.3.1.181): AY555_RS00785 (WP_066132137.1, 230 aa)
Not found in this genome: LplA (COG0095)
